Gluconeogenesis in Coriobacterium glomerans PW2

Class: Carbohydrate biosynthesis. Proteins placed by automatic annotation (unreviewed entries).

Member: glucose-6-phosphate isomerase (EC 5.3.1.9). Genes: pgi (Corgl_0700, F2N7J8)
  alpha-D-glucose 6-phosphate = beta-D-fructose 6-phosphate [RHEA:11816]
Member: triose-phosphate isomerase (EC 5.3.1.1). Genes: tpiA (Corgl_1253, F2N8H1)
  D-glyceraldehyde 3-phosphate = dihydroxyacetone phosphate [RHEA:18585]
Member: phosphoenolpyruvate carboxykinase (ATP) (EC 4.1.1.49). Genes: pckA (Corgl_0660, F2N7F8)
  oxaloacetate + ATP = phosphoenolpyruvate + ADP + CO2 [RHEA:18617]
